Menaquinone biosynthesis in Komagataeibacter swingsii

Class: Quinol/quinone metabolism. Proteins placed by automatic annotation (unreviewed entries).

Sub-pathway: menaquinol from 1,4-dihydroxy-2-naphthoate
Step 2 of 2: demethylmenaquinone methyltransferase (EC 2.1.1.163); 2-methoxy-6-polyprenyl-1,4-benzoquinol methylase (EC 2.1.1.201). Genes: ubiE (CFR76_09325, A0A2V4QYA6)
  a 2-demethylmenaquinol + S-adenosyl-L-methionine = a menaquinol + S-adenosyl-L-homocysteine + H(+) [RHEA:42640]
  a 2-methoxy-6-(all-trans-polyprenyl)benzene-1,4-diol + S-adenosyl-L-methionine = a 5-methoxy-2-methyl-3-(all-trans-polyprenyl)benzene-1,4-diol + S-adenosyl-L-homocysteine + H(+) [RHEA:28286]
